EMBL GEMs Terriglobus roseus GAS232: Inorganic Ion Transport and Metabolism
Organism: Terriglobus roseus GAS232
31 reactions and 18 genes.
The model file names no subsystems; reactions are grouped by the subsystem or pathway that their identifiers have in BiGG, VMH, KEGG or MetaCyc, so a group may be only a fragment of its pathway.

- Calcium [cytosol] + Sodium [periplasm] ⇌ Sodium [cytosol] + Calcium [periplasm]. Calcium / sodium antiporter (1:1), no gene assigned.
- H+ [cytosol] + 2 Chloride [periplasm] → 2 Chloride [cytosol] + H+ [periplasm]. Chloride transport out via proton antiport (2:1) (periplasm), no gene assigned.
- 4 Cu+ + 4 H+ + O2 → 4 Cu2+ + 2 H2O in the periplasm. Cuprous Oxidase (Cu+1) (EC 1.16.3), encoded by WP_083346619.1 or WP_083347035.1.
- Cu2+ [periplasm] → Cu2+ [cytosol]. Copper transport in via permease (no H+), no gene assigned.
- ATP [cytosol] + Cu2+ [cytosol] + H2O [cytosol] → ADP [cytosol] + H+ [cytosol] + Phosphate [cytosol] + Cu2+ [periplasm]. Copper (Cu+2) ABC transporter (periplasm) (EC 3.6.3.4), encoded by WP_083345058.1.
- Reduced FMN + Isethionic acid + O2 → FMN + Glycolaldehyde + H+ + H2O + Sulfite in the cytosol. FMNH2-dependent monooxygenase (EC 1.14.14.5), encoded by WP_083344241.1.
- Reduced FMN + Methanesulfonate + O2 → Formaldehyde + FMN + H+ + H2O + Sulfite in the cytosol. FMNH2-dependent monooxygenase (methanesulfonate) (EC 1.14.14.5), encoded by WP_083344241.1.
- Ethanesulfonate + Reduced FMN + O2 → Acetaldehyde + FMN + H+ + H2O + Sulfite in the cytosol. FMNH2-dependent monooxygenase (ethanesulfonate), encoded by WP_083344241.1.
- Butanesulfonate + Reduced FMN + O2 → Butanal + FMN + H+ + H2O + Sulfite in the cytosol. FMNH2-dependent monooxygenase (butanesulfonate) (EC 1.14.14.5), encoded by WP_083344241.1.
- Reduced FMN + O2 + Sulfoacetate → FMN + Glyoxylate + H+ + H2O + Sulfite in the cytosol. FMNH2-dependent monooxygenase (sulfoacetate), encoded by WP_083344241.1.
- Magnesium [periplasm] → Magnesium [cytosol]. Magnesium (+2) transport in via diffusion, encoded by WP_083345380.1.
- ATP [cytosol] + H2O [cytosol] + Magnesium [periplasm] → ADP [cytosol] + H+ [cytosol] + Magnesium [cytosol] + Phosphate [cytosol]. Magnesium (Mg+2) ABC transporter (ubtake, periplasm) (EC 3.6.3.2), encoded by WP_083343683.1.
- Mn2+ [cytosol] + H+ [periplasm] → H+ [cytosol] + Mn2+ [periplasm]. Manganese (Mn+2) transport out via proton antiport (periplasm), encoded by WP_083346196.1 or WP_083346891.1.
- ATP [cytosol] + H2O [cytosol] + Molybdate [periplasm] → ADP [cytosol] + H+ [cytosol] + Molybdate [cytosol] + Phosphate [cytosol]. Molybdate transport via ABC system (periplasm) (EC 3.6.3.29), no gene assigned.
- Sodium [cytosol] + H+ [periplasm] → H+ [cytosol] + Sodium [periplasm]. Sodium transport out via proton antiport (cytoplasm to periplasm), encoded by WP_083345610.1.
- Ammonium [periplasm] ⇌ Ammonium [cytosol]. Ammonia reversible transport (periplasm), encoded by WP_083345098.1 (can also be spontaneous).
- O2 [periplasm] ⇌ O2 [cytosol]. O2 transport via diffusion (periplasm), spontaneous (no gene).
- H+ [periplasm] + Phosphate [periplasm] ⇌ H+ [cytosol] + Phosphate [cytosol]. Phosphate reversible transport via symport (periplasm), encoded by WP_083344627.1.
- ATP [cytosol] + H2O [cytosol] + Phosphate [periplasm] → ADP [cytosol] + H+ [cytosol] + 2 Phosphate [cytosol]. Phosphate transport via ABC system (uptake, periplasm) (EC 3.6.3.27), encoded by WP_083343753.1 and WP_083343755.1 and WP_083344434.1 and WP_083346880.1.
- H+ [periplasm] + Sulfate [periplasm] → H+ [cytosol] + Sulfate [cytosol]. Sulfate transport in via proton symport (periplasm to cytoplasm), no gene assigned.
- Zinc [cytosol] + H+ [periplasm] → H+ [cytosol] + Zinc [periplasm]. Zinc (Zn+2) transport out via proton antiport (periplasm), encoded by WP_083346196.1 or WP_083346891.1.
- Cadmium [cytosol] + H+ [periplasm] → H+ [cytosol] + Cadmium [periplasm]. Cadmium (Cd+2) transport out via proton antiport (periplasm), encoded by WP_083346196.1 or WP_083346891.1.
- Cadmium [periplasm] → Cadmium [cytosol]. Cadmium (+2) transport in via permease (no H+), no gene assigned.
- Co2+ [cytosol] + H+ [periplasm] → H+ [cytosol] + Co2+ [periplasm]. Cobalt (Co+2) transport out via proton antiport (periplasm), encoded by WP_083346196.1 or WP_083346891.1.
- Co2+ [periplasm] → Co2+ [cytosol]. Cobalt transport in via permease (no H+), encoded by WP_083345380.1.
- ATP [cytosol] + H2O [cytosol] + Fe2+ [periplasm] → ADP [cytosol] + Fe2+ [cytosol] + H+ [cytosol] + Phosphate [cytosol]. Iron (II) transport via ABC system (periplasm), encoded by WP_083344604.1 or WP_083346465.1.
- Fe2+ [cytosol] + H+ [periplasm] → H+ [cytosol] + Fe2+ [periplasm]. Iron (Fe+2) transport out via proton antiport (periplasm), encoded by WP_083346891.1.
- Fe2+ [periplasm] + H+ [periplasm] → Fe2+ [cytosol] + H+ [cytosol]. Iron (II) transport in via proton symport (periplasm), encoded by WP_083345864.1.
- 4 Fe2+ + 4 H+ + O2 → 4 Fe3+ + 2 H2O in the periplasm. Ferroxidase (EC 1.16.3.1), encoded by WP_083346619.1 or WP_083347035.1.
- Nickel [cytosol] + H+ [periplasm] → H+ [cytosol] + Nickel [periplasm]. Nickle (Ni+2) transport out via proton antiport (periplasm), encoded by WP_083346196.1 or WP_083346891.1.
- Nickel [periplasm] → Nickel [cytosol]. Nickel (+2) transport in via permease (no H+), encoded by WP_083345380.1.

Genes: WP_083346196.1, WP_083346891.1, WP_083345380.1, WP_083346619.1, WP_083347035.1, WP_083345058.1, WP_083344241.1, WP_083344604.1, WP_083346465.1, WP_083345864.1, WP_083343683.1, WP_083345610.1, WP_083345098.1, WP_083344627.1, WP_083343753.1, WP_083343755.1, WP_083344434.1, WP_083346880.1